Iron-sulfur cluster biosynthesis in Senegalia massiliensis

Class: Cofactor biosynthesis. Proteins placed by automatic annotation (unreviewed entries).

Member: cysteine desulfurase (EC 2.8.1.7). Genes: nifS (D3Z33_07595, A0A845QZW0)
  (sulfur carrier)-H + L-cysteine = (sulfur carrier)-SH + L-alanine [RHEA:43892]
